# Glyoxylate and dicarboxylate metabolism - Muscardinus avellanarius (hazel dormouse)
KEGG pathway mave00630
Organism: Muscardinus avellanarius (hazel dormouse)
Genes are placed on KEGG's reference pathway by orthology. The organism may not use every step.
Only part of this genome's gene assignments is listed here.
Class: Metabolism > Carbohydrate metabolism

Propanoyl-CoA metabolism, propanoyl-CoA => succinyl-CoA (module M00741, partly present)
(1) Propanoyl-CoA => (S)-Methylmalonyl-CoA. ATP + Propanoyl-CoA + HCO3- <=> ADP + Orthophosphate + (S)-Methylmalonyl-CoA (R01859, EC 6.4.1.3). Catalysed by propionyl-CoA carboxylase alpha subunit: PCCA (308258536); propionyl-CoA carboxylase beta subunit: PCCB (308263015).
(2) (S)-Methylmalonyl-CoA => (R)-Methylmalonyl-CoA. Reaction R02765.
(3) (R)-Methylmalonyl-CoA <=> Succinyl-CoA (R00833, EC 5.4.99.2). Catalysed by methylmalonyl-CoA mutase: MMUT (308265807).

Further reactions
  Acetyl-CoA => Acetoacetyl-CoA. 2 Acetyl-CoA <=> CoA + Acetoacetyl-CoA (R00238, EC 2.3.1.9). Catalysed by acetyl-CoA C-acetyltransferase: ACAT1 (308266589).
  Hydrogen peroxide => Oxygen. 2 Hydrogen peroxide <=> Oxygen + 2 H2O (R00009, EC 1.11.1.6). Catalysed by catalase: CAT (308278679).
  Glyoxylate + L-Glutamate => 2-Oxoglutarate + Glycine. Glycine + 2-Oxoglutarate <=> Glyoxylate + L-Glutamate (R00372, EC 2.6.1.44). Catalysed by alanine-glyoxylate transaminase / serine-glyoxylate transaminase / serine-pyruvate transaminase: AGXT (308259379).
  Glyoxylate => Glycine. L-Alanine + Glyoxylate <=> Pyruvate + Glycine (R00369, EC 2.6.1.44). Catalysed by alanine-glyoxylate transaminase / serine-glyoxylate transaminase / serine-pyruvate transaminase: AGXT.
  L-Serine + Glyoxylate <=> Hydroxypyruvate + Glycine (R00588, EC 2.6.1.45). Catalysed by alanine-glyoxylate transaminase / serine-glyoxylate transaminase / serine-pyruvate transaminase: AGXT.
  Hydroxypyruvate => D-Glycerate. D-Glycerate + NAD+ <=> Hydroxypyruvate + NADH + H+ (R01388, EC 1.1.1.81). Catalysed by glyoxylate/hydroxypyruvate reductase: GRHPR (308272482).
  Hydroxypyruvate => D-Glycerate. D-Glycerate + NADP+ <=> Hydroxypyruvate + NADPH + H+ (R01392, EC 1.1.1.79, 1.1.1.81). Catalysed by glyoxylate/hydroxypyruvate reductase: GRHPR.
  Glycine => Ammonia. Glycine + Tetrahydrofolate + NAD+ <=> 5,10-Methylenetetrahydrofolate + Ammonia + CO2 + NADH + H+ (R01221, EC 1.4.1.27). Catalysed by dihydrolipoyl dehydrogenase: DLD (308266614); glycine cleavage system T protein (aminomethyltransferase): AMT (308263205).
  Citrate <=> cis-Aconitate. Citrate <=> cis-Aconitate + H2O (R01325, EC 4.2.1.3). Catalysed by aconitate hydratase: ACO2 (308269693), ACO1 (308271963).
  cis-Aconitate <=> Isocitrate. Isocitrate <=> cis-Aconitate + H2O (R01900, EC 4.2.1.3). Catalysed by aconitate hydratase: ACO2, ACO1.
  (S)-Malate <=> Oxaloacetate. (S)-Malate + NAD+ <=> Oxaloacetate + NADH + H+ (R00342, EC 1.1.1.37). Catalysed by malate dehydrogenase: MDH2 (308268286).
  Glycolate <=> Glyoxylate. Glycolate + NADP+ <=> Glyoxylate + NADPH + H+ (R00465, EC 1.1.1.79). Catalysed by glyoxylate/hydroxypyruvate reductase: GRHPR.
  Acetate => Acetyl-CoA. ATP + Acetate + CoA <=> AMP + Diphosphate + Acetyl-CoA (R00235, EC 6.2.1.1). Catalysed by acetyl-CoA synthetase: ACSS2 (308277243), ACSS1 (308277287).
